L-lysine biosynthesis via DAP pathway in Mycolicibacterium phlei DSM 43239 = CCUG 21000

Class: Amino-acid biosynthesis. Proteins placed by automatic annotation (unreviewed entries).

Sub-pathway: (S)-tetrahydrodipicolinate from L-aspartate
Step 1 of 4: aspartate kinase (EC 2.7.2.4). Genes: MPHL21000_04585 (A0A5N5VAW1)
  L-aspartate + ATP = 4-phospho-L-aspartate + ADP [RHEA:23776]
Step 2 of 4: aspartate-semialdehyde dehydrogenase (EC 1.2.1.11). Genes: asd (MPHL21000_04580, A0A5N5VAV7)
  L-aspartate 4-semialdehyde + phosphate + NADP(+) = 4-phospho-L-aspartate + NADPH + H(+) [RHEA:24284]
Step 3 of 4: 4-hydroxy-tetrahydrodipicolinate synthase (EC 4.3.3.7). Genes: dapA (MPHL21000_05935, A0A5N5V9X5)
  L-aspartate 4-semialdehyde + pyruvate = (2S,4S)-4-hydroxy-2,3,4,5-tetrahydrodipicolinate + H2O + H(+) [RHEA:34171]
Step 4 of 4: 4-hydroxy-tetrahydrodipicolinate reductase (EC 1.17.1.8). Genes: dapB (MPHL21000_05990, A0A5N5VCH5)
  (S)-2,3,4,5-tetrahydrodipicolinate + NADP(+) + H2O = (2S,4S)-4-hydroxy-2,3,4,5-tetrahydrodipicolinate + NADPH + H(+) [RHEA:35331]
  (S)-2,3,4,5-tetrahydrodipicolinate + NAD(+) + H2O = (2S,4S)-4-hydroxy-2,3,4,5-tetrahydrodipicolinate + NADH + H(+) [RHEA:35323]

Sub-pathway: LL-2,6-diaminopimelate from (S)-tetrahydrodipicolinate (succinylase route)
Step 1 of 3: 2,3,4,5-tetrahydropyridine-2,6-dicarboxylate N-succinyltransferase (EC 2.3.1.117). Genes: dapD (MPHL21000_22955, A0A5N5URQ6)
  (S)-2,3,4,5-tetrahydrodipicolinate + succinyl-CoA + H2O = (S)-2-succinylamino-6-oxoheptanedioate + CoA [RHEA:17325]

Sub-pathway: DL-2,6-diaminopimelate from LL-2,6-diaminopimelate
Step 1 of 1: diaminopimelate epimerase (EC 5.1.1.7). Genes: dapF (MPHL21000_05790, A0A5N5V9Q9)
  (2S,6S)-2,6-diaminopimelate = meso-2,6-diaminopimelate [RHEA:15393]

Sub-pathway: L-lysine from DL-2,6-diaminopimelate
Step 1 of 1: diaminopimelate decarboxylase (EC 4.1.1.20). Genes: lysA (MPHL21000_13000, A0A5N5V4H7)
  meso-2,6-diaminopimelate + H(+) = L-lysine + CO2 [RHEA:15101]
